A KEGG organism pathway
Organism: Acidiferrobacter thiooxydans (Prokaryotes > Bacteria > other Gammaproteobacteria > Acidiferrobacter)
Derived from the reference map by orthology, which does not show that the pathway is active here.

Reaction sequence 1:
Step 1: Acetyl-[acyl-carrier protein] + Malonyl-[acyl-carrier protein] => Acetoacetyl-[acp]. Acetyl-[acyl-carrier protein] + Malonyl-[acyl-carrier protein] <=> Acetoacetyl-[acp] + CO2 + Acyl-carrier protein (R04355, EC 2.3.1.179, 2.3.1.41). Catalysed by 3-oxoacyl-[acyl-carrier-protein] synthase I: A9R16_007160; 3-oxoacyl-[acyl-carrier-protein] synthase II: fabF (A9R16_008960).
Step 2: Acetoacetyl-[acp] <=> (3R)-3-Hydroxybutanoyl-[acyl-carrier protein]. (3R)-3-Hydroxybutanoyl-[acyl-carrier protein] + NADP+ <=> Acetoacetyl-[acp] + NADPH + H+ (R04533, EC 1.1.1.100). Catalysed by 3-oxoacyl-[acyl-carrier protein] reductase: fabG (A9R16_000540), fabG (A9R16_008970).
Step 3: (3R)-3-Hydroxybutanoyl-[acyl-carrier protein] <=> But-2-enoyl-[acyl-carrier protein]. (3R)-3-Hydroxybutanoyl-[acyl-carrier protein] <=> But-2-enoyl-[acyl-carrier protein] + H2O (R04428, EC 4.2.1.59). Catalysed by 3-hydroxyacyl-[acyl-carrier-protein] dehydratase: fabZ (A9R16_005990).
Step 4: But-2-enoyl-[acyl-carrier protein] <=> Butyryl-[acp]. Butyryl-[acp] + NAD+ <=> But-2-enoyl-[acyl-carrier protein] + NADH + H+ (R04429, EC 1.3.1.9). Catalysed by enoyl-[acyl-carrier protein] reductase I: A9R16_010640. Alternatively: Butyryl-[acp] + NADP+ <=> But-2-enoyl-[acyl-carrier protein] + NADPH + H+ (R04430, EC 1.3.1.10). Catalysed by enoyl-[acyl-carrier protein] reductase I: A9R16_010640.
Step 5: Butyryl-[acp] + Malonyl-[acyl-carrier protein] => 3-Oxohexanoyl-[acp]. Butyryl-[acp] + Malonyl-[acyl-carrier protein] <=> 3-Oxohexanoyl-[acp] + CO2 + Acyl-carrier protein (R04952, EC 2.3.1.179, 2.3.1.41). Catalysed by 3-oxoacyl-[acyl-carrier-protein] synthase I: A9R16_007160; 3-oxoacyl-[acyl-carrier-protein] synthase II: fabF.
Step 6: 3-Oxohexanoyl-[acp] <=> (3R)-3-Hydroxyhexanoyl-[acyl-carrier protein]. (3R)-3-Hydroxyhexanoyl-[acyl-carrier protein] + NADP+ <=> 3-Oxohexanoyl-[acp] + NADPH + H+ (R04953, EC 1.1.1.100). Catalysed by 3-oxoacyl-[acyl-carrier protein] reductase: fabG.
Step 7: (3R)-3-Hydroxyhexanoyl-[acyl-carrier protein] <=> trans-Hex-2-enoyl-[acp]. (3R)-3-Hydroxyhexanoyl-[acyl-carrier protein] <=> trans-Hex-2-enoyl-[acp] + H2O (R04954, EC 4.2.1.59). Catalysed by 3-hydroxyacyl-[acyl-carrier-protein] dehydratase: fabZ.
Step 8: trans-Hex-2-enoyl-[acp] <=> Hexanoyl-[acp]. Hexanoyl-[acp] + NAD+ <=> trans-Hex-2-enoyl-[acp] + NADH + H+ (R04955, EC 1.3.1.9). Catalysed by enoyl-[acyl-carrier protein] reductase I: A9R16_010640. Alternatively: Hexanoyl-[acp] + NADP+ <=> trans-Hex-2-enoyl-[acp] + NADPH + H+ (R04956, EC 1.3.1.10). Catalysed by enoyl-[acyl-carrier protein] reductase I: A9R16_010640.
Step 9: Hexanoyl-[acp] + Malonyl-[acyl-carrier protein] => 3-Oxooctanoyl-[acp]. Hexanoyl-[acp] + Malonyl-[acyl-carrier protein] <=> 3-Oxooctanoyl-[acp] + CO2 + Acyl-carrier protein (R04957, EC 2.3.1.179, 2.3.1.41). Catalysed by 3-oxoacyl-[acyl-carrier-protein] synthase I: A9R16_007160; 3-oxoacyl-[acyl-carrier-protein] synthase II: fabF.
Step 10: 3-Oxooctanoyl-[acp] <=> (3R)-3-Hydroxyoctanoyl-[acyl-carrier protein]. (3R)-3-Hydroxyoctanoyl-[acyl-carrier protein] + NADP+ <=> 3-Oxooctanoyl-[acp] + NADPH + H+ (R04536, EC 1.1.1.100). Catalysed by 3-oxoacyl-[acyl-carrier protein] reductase: fabG.
Step 11: (3R)-3-Hydroxyoctanoyl-[acyl-carrier protein] <=> trans-Oct-2-enoyl-[acp]. (3R)-3-Hydroxyoctanoyl-[acyl-carrier protein] <=> trans-Oct-2-enoyl-[acp] + H2O (R04537, EC 4.2.1.59). Catalysed by 3-hydroxyacyl-[acyl-carrier-protein] dehydratase: fabZ.
Step 12: trans-Oct-2-enoyl-[acp] <=> Octanoyl-[acp]. Octanoyl-[acp] + NAD+ <=> trans-Oct-2-enoyl-[acp] + NADH + H+ (R04958, EC 1.3.1.9). Catalysed by enoyl-[acyl-carrier protein] reductase I: A9R16_010640. Alternatively: Octanoyl-[acp] + NADP+ <=> trans-Oct-2-enoyl-[acp] + NADPH + H+ (R04959, EC 1.3.1.10). Catalysed by enoyl-[acyl-carrier protein] reductase I: A9R16_010640.
Step 13: Octanoyl-[acp] + Malonyl-[acyl-carrier protein] => 3-Oxodecanoyl-[acp]. Octanoyl-[acp] + Malonyl-[acyl-carrier protein] <=> 3-Oxodecanoyl-[acp] + CO2 + Acyl-carrier protein (R04960, EC 2.3.1.179, 2.3.1.41). Catalysed by 3-oxoacyl-[acyl-carrier-protein] synthase I: A9R16_007160; 3-oxoacyl-[acyl-carrier-protein] synthase II: fabF.
Step 14: 3-Oxodecanoyl-[acp] <=> (3R)-3-Hydroxydecanoyl-[acyl-carrier protein]. (3R)-3-Hydroxydecanoyl-[acyl-carrier protein] + NADP+ <=> 3-Oxodecanoyl-[acp] + NADPH (R04534, EC 1.1.1.100). Catalysed by 3-oxoacyl-[acyl-carrier protein] reductase: fabG.
Step 15: (3R)-3-Hydroxydecanoyl-[acyl-carrier protein] <=> trans-Dec-2-enoyl-[acp]. (3R)-3-Hydroxydecanoyl-[acyl-carrier protein] <=> trans-Dec-2-enoyl-[acp] + H2O (R04535, EC 4.2.1.59). Catalysed by 3-hydroxyacyl-[acyl-carrier-protein] dehydratase: fabZ.
Step 16: trans-Dec-2-enoyl-[acp] <=> Decanoyl-[acp]. Decanoyl-[acp] + NAD+ <=> trans-Dec-2-enoyl-[acp] + NADH + H+ (R04961, EC 1.3.1.9). Catalysed by enoyl-[acyl-carrier protein] reductase I: A9R16_010640. Alternatively: Decanoyl-[acp] + NADP+ <=> trans-Dec-2-enoyl-[acp] + NADPH + H+ (R04962, EC 1.3.1.10). Catalysed by enoyl-[acyl-carrier protein] reductase I: A9R16_010640.
Step 17: Decanoyl-[acp] + Malonyl-[acyl-carrier protein] => 3-Oxododecanoyl-[acp]. Decanoyl-[acp] + Malonyl-[acyl-carrier protein] <=> 3-Oxododecanoyl-[acp] + CO2 + Acyl-carrier protein (R04963, EC 2.3.1.179, 2.3.1.41). Catalysed by 3-oxoacyl-[acyl-carrier-protein] synthase I: A9R16_007160; 3-oxoacyl-[acyl-carrier-protein] synthase II: fabF.
Step 18: 3-Oxododecanoyl-[acp] <=> (3R)-3-Hydroxydodecanoyl-[acyl-carrier protein]. (3R)-3-Hydroxydodecanoyl-[acyl-carrier protein] + NADP+ <=> 3-Oxododecanoyl-[acp] + NADPH + H+ (R04964, EC 1.1.1.100). Catalysed by 3-oxoacyl-[acyl-carrier protein] reductase: fabG.
Step 19: (3R)-3-Hydroxydodecanoyl-[acyl-carrier protein] <=> trans-Dodec-2-enoyl-[acp]. (3R)-3-Hydroxydodecanoyl-[acyl-carrier protein] <=> trans-Dodec-2-enoyl-[acp] + H2O (R04965, EC 4.2.1.59). Catalysed by 3-hydroxyacyl-[acyl-carrier-protein] dehydratase: fabZ.
Step 20: trans-Dodec-2-enoyl-[acp] <=> Dodecanoyl-[acyl-carrier protein]. Dodecanoyl-[acyl-carrier protein] + NAD+ <=> trans-Dodec-2-enoyl-[acp] + NADH + H+ (R04724, EC 1.3.1.9). Catalysed by enoyl-[acyl-carrier protein] reductase I: A9R16_010640. Alternatively: Dodecanoyl-[acyl-carrier protein] + NADP+ <=> trans-Dodec-2-enoyl-[acp] + NADPH + H+ (R04725, EC 1.3.1.10). Catalysed by enoyl-[acyl-carrier protein] reductase I: A9R16_010640.
Step 21: Dodecanoyl-[acyl-carrier protein] + Malonyl-[acyl-carrier protein] => 3-Oxotetradecanoyl-[acp]. Dodecanoyl-[acyl-carrier protein] + Malonyl-[acyl-carrier protein] <=> 3-Oxotetradecanoyl-[acp] + CO2 + Acyl-carrier protein (R04726, EC 2.3.1.179, 2.3.1.41). Catalysed by 3-oxoacyl-[acyl-carrier-protein] synthase I: A9R16_007160; 3-oxoacyl-[acyl-carrier-protein] synthase II: fabF.
Step 22: 3-Oxotetradecanoyl-[acp] <=> (3R)-3-Hydroxytetradecanoyl-[acyl-carrier protein]. (3R)-3-Hydroxytetradecanoyl-[acyl-carrier protein] + NADP+ <=> 3-Oxotetradecanoyl-[acp] + NADPH + H+ (R04566, EC 1.1.1.100). Catalysed by 3-oxoacyl-[acyl-carrier protein] reductase: fabG.
Step 23: (3R)-3-Hydroxytetradecanoyl-[acyl-carrier protein] <=> trans-Tetradec-2-enoyl-[acp]. (3R)-3-Hydroxytetradecanoyl-[acyl-carrier protein] <=> trans-Tetradec-2-enoyl-[acp] + H2O (R04568, EC 4.2.1.59). Catalysed by 3-hydroxyacyl-[acyl-carrier-protein] dehydratase: fabZ.
Step 24: trans-Tetradec-2-enoyl-[acp] <=> Tetradecanoyl-[acp]. Tetradecanoyl-[acp] + NAD+ <=> trans-Tetradec-2-enoyl-[acp] + NADH + H+ (R04966, EC 1.3.1.9). Catalysed by enoyl-[acyl-carrier protein] reductase I: A9R16_010640. Alternatively: Tetradecanoyl-[acp] + NADP+ <=> trans-Tetradec-2-enoyl-[acp] + NADPH + H+ (R04967, EC 1.3.1.10). Catalysed by enoyl-[acyl-carrier protein] reductase I: A9R16_010640.
Step 25: Tetradecanoyl-[acp] + Malonyl-[acyl-carrier protein] => 3-Oxohexadecanoyl-[acp]. Tetradecanoyl-[acp] + Malonyl-[acyl-carrier protein] <=> 3-Oxohexadecanoyl-[acp] + CO2 + Acyl-carrier protein (R04968, EC 2.3.1.179, 2.3.1.41). Catalysed by 3-oxoacyl-[acyl-carrier-protein] synthase I: A9R16_007160; 3-oxoacyl-[acyl-carrier-protein] synthase II: fabF.
Step 26: 3-Oxohexadecanoyl-[acp] <=> (3R)-3-Hydroxypalmitoyl-[acyl-carrier protein]. (3R)-3-Hydroxypalmitoyl-[acyl-carrier protein] + NADP+ <=> 3-Oxohexadecanoyl-[acp] + NADPH + H+ (R04543, EC 1.1.1.100). Catalysed by 3-oxoacyl-[acyl-carrier protein] reductase: fabG.
Step 27: (3R)-3-Hydroxypalmitoyl-[acyl-carrier protein] <=> trans-Hexadec-2-enoyl-[acp]. (3R)-3-Hydroxypalmitoyl-[acyl-carrier protein] <=> trans-Hexadec-2-enoyl-[acp] + H2O (R04544, EC 4.2.1.59). Catalysed by 3-hydroxyacyl-[acyl-carrier-protein] dehydratase: fabZ.
Step 28: trans-Hexadec-2-enoyl-[acp] <=> Hexadecanoyl-[acp]. Hexadecanoyl-[acp] + NAD+ <=> trans-Hexadec-2-enoyl-[acp] + NADH + H+ (R04969, EC 1.3.1.9). Catalysed by enoyl-[acyl-carrier protein] reductase I: A9R16_010640. Alternatively: Hexadecanoyl-[acp] + NADP+ <=> trans-Hexadec-2-enoyl-[acp] + NADPH + H+ (R04970, EC 1.3.1.10). Catalysed by enoyl-[acyl-carrier protein] reductase I: A9R16_010640.

Reaction sequence 2 (genes listed for only part of it):
Step 1: Acetyl-CoA <=> Malonyl-CoA. ATP + Acetyl-CoA + HCO3- <=> ADP + Orthophosphate + Malonyl-CoA (R00742, EC 6.4.1.2). Catalysed by acetyl-CoA carboxylase, biotin carboxylase subunit: accC (A9R16_000460); acetyl-CoA carboxylase carboxyl transferase subunit alpha: A9R16_006015; acetyl-CoA carboxylase carboxyl transferase subunit beta: accD (A9R16_004140); acetyl-CoA carboxylase biotin carboxyl carrier protein: accB (A9R16_000465).
Step 2: Malonyl-CoA => Malonyl-[acyl-carrier protein]. Malonyl-CoA + Acyl-carrier protein <=> CoA + Malonyl-[acyl-carrier protein] (R01626, EC 2.3.1.39). Catalysed by [acyl-carrier-protein] S-malonyltransferase: fabD (A9R16_008975).
Step 3: From the substrate of step 1: Acetyl-CoA => Acetyl-[acyl-carrier protein]. Reaction R01624. No gene is listed for this step.
Step 4: Acetyl-[acyl-carrier protein] + Malonyl-[acyl-carrier protein] => Acetoacetyl-[acp]. Reaction R04355 (A9R16_007160, fabF), as in step 1 of reaction sequence 1.
- Alternative to steps 3-4: Acetyl-CoA + Malonyl-[acyl-carrier protein] => Acetoacetyl-[acp]. Acetyl-CoA + Malonyl-[acyl-carrier protein] <=> Acetoacetyl-[acp] + CoA + CO2 (R10707, EC 2.3.1.180). Catalysed by 3-oxoacyl-[acyl-carrier-protein] synthase III: A9R16_008665, A9R16_008980.

Further reactions:
- Hexadecanoic acid => Palmitoyl-CoA. ATP + Hexadecanoic acid + CoA <=> AMP + Palmitoyl-CoA + Diphosphate (R01280, EC 6.2.1.3). Catalysed by long-chain-fatty-acid---CoA ligase: A9R16_015120.
- Acyl-[acyl-carrier protein] + Malonyl-[acyl-carrier protein] => 3-Oxoacyl-[acyl-carrier protein]. Acyl-[acyl-carrier protein] + Malonyl-[acyl-carrier protein] <=> 3-Oxoacyl-[acyl-carrier protein] + CO2 + Acyl-carrier protein (R02768, EC 2.3.1.179, 2.3.1.41). Catalysed by 3-oxoacyl-[acyl-carrier-protein] synthase I: A9R16_007160; 3-oxoacyl-[acyl-carrier-protein] synthase II: fabF.
- 3-Oxoacyl-[acyl-carrier protein] <=> (3R)-3-Hydroxyacyl-[acyl-carrier protein]. (3R)-3-Hydroxyacyl-[acyl-carrier protein] + NADP+ <=> 3-Oxoacyl-[acyl-carrier protein] + NADPH + H+ (R02767, EC 1.1.1.100). Catalysed by 3-oxoacyl-[acyl-carrier protein] reductase: fabG.
- (3R)-3-Hydroxyacyl-[acyl-carrier protein] <=> trans-2,3-Dehydroacyl-[acyl-carrier protein]. (3R)-3-Hydroxyacyl-[acyl-carrier protein] <=> trans-2,3-Dehydroacyl-[acyl-carrier protein] + H2O (R10208, EC 4.2.1.59). Catalysed by 3-hydroxyacyl-[acyl-carrier-protein] dehydratase: fabZ.
- trans-2,3-Dehydroacyl-[acyl-carrier protein] <=> Acyl-[acyl-carrier protein]. Acyl-[acyl-carrier protein] + NAD+ <=> trans-2,3-Dehydroacyl-[acyl-carrier protein] + NADH + H+ (R01403, EC 1.3.1.9). Catalysed by enoyl-[acyl-carrier protein] reductase I: A9R16_010640.
- trans-2,3-Dehydroacyl-[acyl-carrier protein] <=> Acyl-[acyl-carrier protein]. Acyl-[acyl-carrier protein] + NADP+ <=> trans-2,3-Dehydroacyl-[acyl-carrier protein] + NADPH + H+ (R01404, EC 1.3.1.10). Catalysed by enoyl-[acyl-carrier protein] reductase I: A9R16_010640.
- Hexadecanoyl-[acp] + Malonyl-[acyl-carrier protein] => 3-Oxostearoyl-[acp]. Hexadecanoyl-[acp] + Malonyl-[acyl-carrier protein] <=> 3-Oxostearoyl-[acp] + Acyl-carrier protein + CO2 (R07762, EC 2.3.1.179, 2.3.1.41). Catalysed by 3-oxoacyl-[acyl-carrier-protein] synthase I: A9R16_007160; 3-oxoacyl-[acyl-carrier-protein] synthase II: fabF.
- 3-Oxostearoyl-[acp] <=> (3R)-3-Hydroxyoctadecanoyl-[acyl-carrier protein]. 3-Oxostearoyl-[acp] + NADPH + H+ <=> (3R)-3-Hydroxyoctadecanoyl-[acyl-carrier protein] + NADP+ (R07763, EC 1.1.1.100). Catalysed by 3-oxoacyl-[acyl-carrier protein] reductase: fabG.
- (3R)-3-Hydroxyoctadecanoyl-[acyl-carrier protein] <=> (2E)-Octadecenoyl-[acp]. (3R)-3-Hydroxyoctadecanoyl-[acyl-carrier protein] <=> (2E)-Octadecenoyl-[acp] + H2O (R07764, EC 2.3.1.-, 4.2.1.-). Catalysed by 3-hydroxyacyl-[acyl-carrier-protein] dehydratase: fabZ.
- (2E)-Octadecenoyl-[acp] <=> Octadecanoyl-[acyl-carrier protein]. (2E)-Octadecenoyl-[acp] + NADH + H+ <=> Octadecanoyl-[acyl-carrier protein] + NAD+ (R07765, EC 1.3.1.9). Catalysed by enoyl-[acyl-carrier protein] reductase I: A9R16_010640.
- Long-chain fatty acid => Long-chain acyl-CoA. ATP + Long-chain fatty acid + CoA <=> AMP + Diphosphate + Long-chain acyl-CoA (R00390, EC 6.2.1.3). Catalysed by long-chain-fatty-acid---CoA ligase: A9R16_015120.

Compounds on the reference map, across all species:
Acetyl-CoA; Malonyl-CoA; Palmitoyl-CoA; Acyl-[acyl-carrier protein]; Acyl-carrier protein; Hexadecanoic acid; Malonate; Long-chain fatty acid; 3-Oxoacyl-[acyl-carrier protein]; trans-2,3-Dehydroacyl-[acyl-carrier protein]; (9Z)-Octadecenoic acid; Oleoyl-[acyl-carrier protein]; Malonyl-[acyl-carrier protein]; (3R)-3-Hydroxyacyl-[acyl-carrier protein]; Octadecanoic acid; Decanoic acid; Dodecanoic acid; Long-chain acyl-CoA; Acetyl-[acyl-carrier protein]; Octadecanoyl-[acyl-carrier protein]; cis-Dec-3-enoyl-[acp]; But-2-enoyl-[acyl-carrier protein]; (3R)-3-Hydroxybutanoyl-[acyl-carrier protein]; (3R)-3-Hydroxydecanoyl-[acyl-carrier protein]; (3R)-3-Hydroxyoctanoyl-[acyl-carrier protein]; (3R)-3-Hydroxypalmitoyl-[acyl-carrier protein]; (3R)-3-Hydroxytetradecanoyl-[acyl-carrier protein]; Dodecanoyl-[acyl-carrier protein]; Acetoacetyl-[acp]; Butyryl-[acp]; 3-Oxohexanoyl-[acp]; (3R)-3-Hydroxyhexanoyl-[acyl-carrier protein]; trans-Hex-2-enoyl-[acp]; Hexanoyl-[acp]; 3-Oxooctanoyl-[acp]; trans-Oct-2-enoyl-[acp]; Octanoyl-[acp]; 3-Oxodecanoyl-[acp]; trans-Dec-2-enoyl-[acp]; Decanoyl-[acp]; 3-Oxododecanoyl-[acp]; (3R)-3-Hydroxydodecanoyl-[acyl-carrier protein]; trans-Dodec-2-enoyl-[acp]; 3-Oxotetradecanoyl-[acp]; trans-Tetradec-2-enoyl-[acp]; Tetradecanoyl-[acp]; 3-Oxohexadecanoyl-[acp]; trans-Hexadec-2-enoyl-[acp]; Hexadecanoyl-[acp]; Octanoic acid; Tetradecanoic acid; (9Z)-Hexadecenoic acid; 3-Oxostearoyl-[acp]; (3R)-3-Hydroxyoctadecanoyl-[acyl-carrier protein]; (2E)-Octadecenoyl-[acp]; Hexadecenoyl-[acyl-carrier protein]; Long-chain acyl-[acyl-carrier protein]; n-7 Unsaturated acyl-[acyl-carrier protein]

Name of this pathway: Fatty acid biosynthesis - Acidiferrobacter thiooxydans
KEGG pathway aty00061
Class: Metabolism > Lipid metabolism

Modules complete in this genome:
- beta-Oxidation, acyl-CoA synthesis (M00086)
- Fatty acid biosynthesis, initiation (M00082)
- Fatty acid biosynthesis, elongation (M00083)

Related pathways:
- Citrate cycle (TCA cycle); Fatty acid degradation; beta-Alanine metabolism; Glycerolipid metabolism; Glycerophospholipid metabolism; Pyruvate metabolism; Lipoic acid metabolism
